FMN biosynthesis in Limnohabitans planktonicus II-D5

Class: Cofactor biosynthesis. Proteins placed by automatic annotation (unreviewed entries).

Sub-pathway: FMN from riboflavin (ATP route)
Step 1 of 1: riboflavin kinase (EC 2.7.1.26); FAD synthase (EC 2.7.7.2). Genes: H663_008970 (A0A2T7UER0)
  riboflavin + ATP = FMN + ADP + H(+) [RHEA:14357]
  FMN + ATP + H(+) = FAD + diphosphate [RHEA:17237]
